Organism: Sequoiadendron giganteum
Source: MapMan bin assignment (PLAZA 5.0)

Genes assigned to this bin (1):
- SEGI_11137

MapMan bin: Cell wall organisation > hemicellulose > xyloglucan > biosynthesis > galactosyltransferase (XLT2)
Identifier: 21.2.1.1.6
Parent bin: Cell wall organisation > hemicellulose > xyloglucan > biosynthesis
